Organism: Utricularia gibba
Source: MapMan bin assignment (PLAZA 5.0)

Genes assigned to this bin (2):
- unitig_37.g12507
- unitig_61.g26297

MapMan bin: RNA processing > pre-mRNA splicing > U2-type-intron-specific major spliceosome > U2 small nuclear ribonucleoprotein particle (snRNP) > U2AF pre-RNA splicing auxiliary factor heterodimer > large subunit U2AF2/U2AF65
Identifier: 16.2.1.2.11.2
Parent bin: RNA processing > pre-mRNA splicing > U2-type-intron-specific major spliceosome > U2 small nuclear ribonucleoprotein particle (snRNP) > U2AF pre-RNA splicing auxiliary factor heterodimer
